Pathway: Lysine biosynthesis - Chromohalobacter israelensis
KEGG pathway csa00300
Organism: Chromohalobacter israelensis (Prokaryotes > Bacteria > other Gammaproteobacteria > Chromohalobacter)
Derived from the reference map by orthology, which does not show that the pathway is active here.
Class: Metabolism > Amino acid metabolism

Lysine biosynthesis, succinyl-DAP pathway, aspartate => lysine (module M00016, complete in this genome):
1) L-Aspartate => 4-Phospho-L-aspartate. ATP + L-Aspartate <=> ADP + 4-Phospho-L-aspartate (R00480, EC 2.7.2.4). Catalysed by aspartate kinase: Csal_0626.
2) 4-Phospho-L-aspartate => L-Aspartate 4-semialdehyde. L-Aspartate 4-semialdehyde + Orthophosphate + NADP+ <=> 4-Phospho-L-aspartate + NADPH + H+ (R02291, EC 1.2.1.11). Catalysed by aspartate-semialdehyde dehydrogenase: Csal_2450.
3) L-Aspartate 4-semialdehyde => (2S,4S)-4-Hydroxy-2,3,4,5-tetrahydrodipicolinate. L-Aspartate 4-semialdehyde + Pyruvate <=> (2S,4S)-4-Hydroxy-2,3,4,5-tetrahydrodipicolinate + H2O (R10147, EC 4.3.3.7). Catalysed by 4-hydroxy-tetrahydrodipicolinate synthase: Csal_2816.
4) (2S,4S)-4-Hydroxy-2,3,4,5-tetrahydrodipicolinate => 2,3,4,5-Tetrahydrodipicolinate. 2,3,4,5-Tetrahydrodipicolinate + NAD+ + H2O <=> (2S,4S)-4-Hydroxy-2,3,4,5-tetrahydrodipicolinate + NADH + H+ (R04198, EC 1.17.1.8). Catalysed by 4-hydroxy-tetrahydrodipicolinate reductase: Csal_3087. Alternatively: 2,3,4,5-Tetrahydrodipicolinate + NADP+ + H2O <=> (2S,4S)-4-Hydroxy-2,3,4,5-tetrahydrodipicolinate + NADPH + H+ (R04199, EC 1.17.1.8). Catalysed by 4-hydroxy-tetrahydrodipicolinate reductase: Csal_3087.
5) 2,3,4,5-Tetrahydrodipicolinate => N-Succinyl-2-L-amino-6-oxoheptanedioate. Succinyl-CoA + 2,3,4,5-Tetrahydrodipicolinate + H2O <=> CoA + N-Succinyl-2-L-amino-6-oxoheptanedioate (R04365, EC 2.3.1.117). Catalysed by 2,3,4,5-tetrahydropyridine-2,6-dicarboxylate N-succinyltransferase: Csal_0558.
6) N-Succinyl-2-L-amino-6-oxoheptanedioate <=> N-Succinyl-LL-2,6-diaminoheptanedioate. N-Succinyl-LL-2,6-diaminoheptanedioate + 2-Oxoglutarate <=> N-Succinyl-2-L-amino-6-oxoheptanedioate + L-Glutamate (R04475, EC 2.6.1.17). Catalysed by acetylornithine/N-succinyldiaminopimelate aminotransferase: Csal_2808; N-succinyldiaminopimelate aminotransferase: Csal_0560.
7) N-Succinyl-LL-2,6-diaminoheptanedioate => LL-2,6-Diaminoheptanedioate. N-Succinyl-LL-2,6-diaminoheptanedioate + H2O <=> Succinate + LL-2,6-Diaminoheptanedioate (R02734, EC 3.5.1.18). Catalysed by succinyl-diaminopimelate desuccinylase: Csal_0557.
8) LL-2,6-Diaminoheptanedioate <=> meso-2,6-Diaminoheptanedioate (R02735, EC 5.1.1.7). Catalysed by diaminopimelate epimerase: Csal_3113.
9) meso-2,6-Diaminoheptanedioate => L-Lysine. meso-2,6-Diaminoheptanedioate <=> L-Lysine + CO2 (R00451, EC 4.1.1.20). Catalysed by diaminopimelate decarboxylase: Csal_3112.

Further reactions:
* meso-2,6-Diaminoheptanedioate => UDP-N-acetylmuramoyl-L-alanyl-gamma-D-glutamyl-meso-2,6-diaminopimelate. ATP + UDP-N-acetylmuramoyl-L-alanyl-D-glutamate + meso-2,6-Diaminoheptanedioate <=> ADP + Orthophosphate + UDP-N-acetylmuramoyl-L-alanyl-gamma-D-glutamyl-meso-2,6-diaminopimelate (R02788, EC 6.3.2.13). Catalysed by UDP-N-acetylmuramoyl-L-alanyl-D-glutamate--2,6-diaminopimelate ligase: Csal_2195.
* UDP-N-acetylmuramoyl-L-alanyl-gamma-D-glutamyl-meso-2,6-diaminopimelate => UDP-N-acetylmuramoyl-L-alanyl-D-glutamyl-6-carboxy-L-lysyl-D-alanyl-D-alanine. ATP + UDP-N-acetylmuramoyl-L-alanyl-gamma-D-glutamyl-meso-2,6-diaminopimelate + D-Alanyl-D-alanine <=> ADP + Orthophosphate + UDP-N-acetylmuramoyl-L-alanyl-D-glutamyl-6-carboxy-L-lysyl-D-alanyl-D-alanine (R04617, EC 6.3.2.10). Catalysed by UDP-N-acetylmuramoyl-tripeptide--D-alanyl-D-alanine ligase: Csal_2194.
* L-Homoserine <=> L-Aspartate 4-semialdehyde. L-Homoserine + NAD+ <=> L-Aspartate 4-semialdehyde + NADH + H+ (R01773, EC 1.1.1.3). Catalysed by homoserine dehydrogenase: Csal_3010.
* L-Homoserine <=> L-Aspartate 4-semialdehyde. L-Homoserine + NADP+ <=> L-Aspartate 4-semialdehyde + NADPH + H+ (R01775, EC 1.1.1.3). Catalysed by homoserine dehydrogenase: Csal_3010.

Modules complete in this genome:
* Lysine biosynthesis, succinyl-DAP pathway, aspartate => lysine (M00016)
